Sesquiterpenoid and triterpenoid biosynthesis in Brettanomyces bruxellensis
Subsystem of ecModel (Yeast-Species-GEMs, ec_Dekkera_bruxellensis_GEM), a genome-scale metabolic model of Brettanomyces bruxellensis. It holds 3 reactions and 2 genes.

- H+ + NADH + oxygen + squalene → (S)-2,3-epoxysqualene + H2O + NAD in the endoplasmic reticulum. squalene epoxidase (NAD) (EC 1.14.14.17), encoded by A0A3F2XYF9_DEKBR.
- H+ + NADPH + oxygen + squalene → (S)-2,3-epoxysqualene + H2O + NADP(+) in the endoplasmic reticulum. squalene epoxidase (NADP) (EC 1.14.14.17), encoded by A0A3F2XYF9_DEKBR.
- 2 farnesyl diphosphate + H+ + NADPH → 2 diphosphate + NADP(+) + squalene in the cytoplasm. squalene synthase (EC 2.5.1.21), encoded by A0A3F2Y3S5_DEKBR.